Organism: Mycobacterium shottsii. Proteins placed by automatic annotation (unreviewed entries).

Member: 5-amino-6-(D-ribitylamino)uracil--L-tyrosine 4-hydroxyphenyl transferase (EC 2.5.1.147); 7,8-didemethyl-8-hydroxy-5-deazariboflavin synthase (EC 4.3.1.32). Genes: fbiC (MSHO_14720, A0A7I7L924)
  5-amino-6-(D-ribitylamino)uracil + L-tyrosine + S-adenosyl-L-methionine = 5-amino-5-(4-hydroxybenzyl)-6-(D-ribitylimino)-5,6-dihydrouracil + 2-iminoacetate + 5'-deoxyadenosine + L-methionine + H(+) [RHEA:55200]
  5-amino-5-(4-hydroxybenzyl)-6-(D-ribitylimino)-5,6-dihydrouracil + S-adenosyl-L-methionine = 7,8-didemethyl-8-hydroxy-5-deazariboflavin + 5'-deoxyadenosine + L-methionine + NH4(+) + H(+) [RHEA:55204]

Pathway: coenzyme F0 biosynthesis (cofactor biosynthesis) in Mycobacterium shottsii.
